A KEGG organism pathway
Organism: Massilia violaceinigra (Prokaryotes > Bacteria > Betaproteobacteria > Massilia)
Projected from a reference pathway through KEGG orthologs, so not all of it need apply to this organism.
Only part of this genome's gene assignments is listed here.

Reactions
- Tetrahydrofolate <=> 5,10-Methylenetetrahydrofolate. 5,10-Methylenetetrahydrofolate + Glycine + H2O <=> Tetrahydrofolate + L-Serine (R00945, EC 2.1.2.1). Catalysed by glycine hydroxymethyltransferase: glyA (CR152_30490).
- L-Cystathionine => L-Cysteine. L-Cystathionine + H2O <=> L-Cysteine + Ammonia + 2-Oxobutanoate (R01001, EC 4.4.1.1). Catalysed by cystathionine gamma-lyase: CR152_31120.
- Tetrahydrofolate <=> 5,10-Methylenetetrahydrofolate. [Protein]-S8-aminomethyldihydrolipoyllysine + Tetrahydrofolate <=> Dihydrolipoylprotein + 5,10-Methylenetetrahydrofolate + Ammonia (R04125, EC 2.1.2.10). Catalysed by glycine cleavage system T protein (aminomethyltransferase): gcvT (CR152_21045).
- 5,10-Methylenetetrahydrofolate => 5-Methyltetrahydrofolate. 5-Methyltetrahydrofolate + NAD+ <=> 5,10-Methylenetetrahydrofolate + NADH + H+ (R07168, EC 1.5.1.54). Catalysed by methylenetetrahydrofolate reductase (NADH): metF (CR152_03510).
- 5,10-Methenyltetrahydrofolate => Folinic acid. Folinic acid <=> 5,10-Methenyltetrahydrofolate + H2O (R02300, EC 2.1.2.10). Catalysed by glycine cleavage system T protein (aminomethyltransferase): gcvT.
- 5,10-Methenyltetrahydrofolate => Tetrahydrofolate. 5'-Phosphoribosylglycinamide + 5,10-Methenyltetrahydrofolate + H2O <=> 5'-Phosphoribosyl-N-formylglycinamide + Tetrahydrofolate (R04326, EC 2.1.2.2). Catalysed by phosphoribosylglycinamide formyltransferase 1: CR152_14130.
- 10-Formyltetrahydrofolate => Tetrahydrofolate. 10-Formyltetrahydrofolate + H2O <=> Formate + Tetrahydrofolate (R00944, EC 3.5.1.10). Catalysed by formyltetrahydrofolate deformylase: purU (CR152_29160).
- 10-Formyltetrahydrofolate <=> Tetrahydrofolate. 10-Formyltetrahydrofolate + 5'-Phosphoribosylglycinamide <=> Tetrahydrofolate + 5'-Phosphoribosyl-N-formylglycinamide (R04325, EC 2.1.2.2). Catalysed by phosphoribosylglycinamide formyltransferase 1: CR152_14130.
- 10-Formyltetrahydrofolate <=> Tetrahydrofolate. 10-Formyltetrahydrofolate + 1-(5'-Phosphoribosyl)-5-amino-4-imidazolecarboxamide <=> Tetrahydrofolate + 1-(5'-Phosphoribosyl)-5-formamido-4-imidazolecarboxamide (R04560, EC 2.1.2.3). Catalysed by phosphoribosylaminoimidazolecarboxamide formyltransferase / IMP cyclohydrolase: purH (CR152_07135).

Other genes on the map
- gcvP (CR152_21035): glycine cleavage system P protein (glycine dehydrogenase) [K00281; EC 1.4.4.2]
- CR152_00805: dihydrolipoyl dehydrogenase [K00382; EC 1.8.1.4]
- gcvH (CR152_21040): glycine cleavage system H protein [K02437]

Name of this pathway: One carbon pool by folate - Massilia violaceinigra
KEGG pathway mass00670
Class: Metabolism > Metabolism of cofactors and vitamins

Modules complete in this genome
- Glycine cleavage system (M00621)
